A KEGG organism pathway
Organism: Pectobacterium polaris (Prokaryotes > Bacteria > Enterobacteria > Pectobacterium)
Genes are placed on KEGG's reference pathway by orthology. The organism may not use every step.
Only part of this genome's gene assignments is listed here.

Genes:
BJK05_03815: exodeoxyribonuclease I [K01141; EC 3.1.11.1]
ligA (BJK05_12020): DNA ligase (NAD(+)) LigA [K01972; EC 6.5.1.2]
BJK05_16720: DNA ligase B [K01972; EC 6.5.1.2]
BJK05_21875: DNA polymerase III subunit alpha [K02337; EC 2.7.7.7]
BJK05_16175: DNA polymerase III subunit beta [K02338; EC 2.7.7.7]
BJK05_18735: DNA polymerase III subunit chi [K02339; EC 2.7.7.7]
BJK05_01095: DNA polymerase III subunit delta [K02340; EC 2.7.7.7]
BJK05_07785: DNA polymerase III subunit delta' [K02341; EC 2.7.7.7]
BJK05_10900: DNA polymerase III subunit epsilon [K02342; EC 2.7.7.7]
BJK05_00610: DNA polymerase III subunit gamma/tau [K02343; EC 2.7.7.7]
BJK05_20090: DNA polymerase III subunit psi [K02344; EC 2.7.7.7]
BJK05_04230: DNA polymerase III subunit theta [K02345; EC 2.7.7.7]
BJK05_21555: DNA mismatch repair endonuclease MutH [K03573]
BJK05_10180: exodeoxyribonuclease VII large subunit [K03601; EC 3.1.11.6]
BJK05_00390: exodeoxyribonuclease VII small subunit [K03602; EC 3.1.11.6]
BJK05_05720: ATP-dependent DNA helicase [K03657; EC 5.6.2.4]
BJK05_14865: DNA helicase II [K03657; EC 5.6.2.4]
BJK05_18840: hypothetical protein [K03657; EC 5.6.2.4]
BJK05_14420: DNA adenine methylase [K06223; EC 2.1.1.72]

This pathway is Mismatch repair - Pectobacterium polaris.
KEGG pathway ppoa03430
Class: Genetic Information Processing > Replication and repair

DNA mismatch repair (MMR) is a highly conserved biological pathway that plays a key role in maintaining genomic stability. MMR corrects DNA mismatches generated during DNA replication, thereby preventing mutations from becoming permanent in dividing cells. MMR also suppresses homologous recombination and was recently shown to play a role in DNA damage signaling. Defects in MMR are associated with genome-wide instability, predisposition to certain types of cancer including HNPCC, resistance to certain chemotherapeutic agents, and abnormalities in meiosis and sterility in mammalian systems. The Escherichia coli MMR pathway has been extensively studied and is well characterized. In E. coli, the mismatch-activated MutS-MutL-ATP complex licenses MutH to incise the nearest unmethylated GATC sequence. UvrD and an exonuclease generate a gap. This gap is filled by pol III and DNA ligase. The GATC sites are then methylated by Dam. Several human MMR proteins have been identified based on their homology to E. coli MMR proteins. These include human homologs of MutS and MutL. Although E. coli MutS and MutL proteins are homodimers, human MutS and MutL homologs are heterodimers. The role of hemimethylated dGATC sites as a signal for strand discrimination is not conserved from E. coli to human. Human MMR is presumed to be nick-directed in vivo, and is thought to discriminate daughter and template strands using a strand-specific nick.
